Lysine degradation I

Organism: Populus trichocarpa
Source: Plant Reactome R-PTI-1119446; GO: L-lysine catabolic process (GO:0019477)

Inferred computationally, by protein orthology, from the curated rice pathway; names of forms and residue numbers follow that pathway's proteins.

Part of: Amino acid catabolism

Steps:

Reaction 1: Lysine decarboxylase
Reaction: L-Lys -> CO2 + cadaverine
Location: cytosol
Catalyst: LOC7489418, lysine decarboxylase activity (EC 4.1.1.18)
Where:
  L-Lys = L-lysinium(1+)

Genes (1): LOC7489418